Nucleotide interconversion in Streptococcus mitis ATCC 6249
Subsystem of AGORA2 Streptococcus mitis ATCC 6249, a genome-scale metabolic model of Streptococcus mitis ATCC 6249, version 2.01. It holds 63 reactions and 41 genes.

reaction | equation | compartment | EC | gene rule | PMID
ADK1: Adenylate Kinase | AMP + ATP <-> 2 ADP | cytosol | 2.7.4.3 | 864567.3.502_17.peg | -
ADK2: adenylate kinase (Inorganic triphosphate) | AMP + triphosphate(5-) <-> ADP + Diphosphate | cytosol | 2.7.4.3 | WP_001050452.1 or HMPREF8571_RS03715 | -
ADK3: Adentylate Kinase (GTP) | AMP + GTP <-> ADP + GDP | cytosol | 2.7.4.10, 2.7.4.4 | 864567.3.502_17.peg | -
ADNCYC: Adenylate Cyclase | ATP -> 3,5-cyclic AMP(1-) + Diphosphate | cytosol | 4.6.1.1 | (HMPREF8571_RS07475 or WP_000811125.1) or (WP_000811125.1 or HMPREF8571_RS07475) | -
ADPRDP: ADPribose Diphosphatase | ADPribose + H2O -> AMP + 2 H+ + alpha-D-Ribose 5-phosphate | cytosol | 3.6.1.13 | WP_000393789.1 or HMPREF8571_RS06740 | -
BPNT: 3, 5-Bisphosphate Nucleotidase | H2O + adenosine 3,5-bismonophosphate(4-) -> AMP + phosphate | cytosol | 3.1.3.7, 3.1.3.97 | - | -
CYTDK1: ATPcytidine 5-Phosphotransferase | ATP + Cytidine -> ADP + CMP + H+ | cytosol | 2.7.1.213, 2.7.1.48 | HMPREF8571_RS07830 or WP_001181362.1 | -
CYTDK2: cytidine kinase (GTP) | Cytidine + GTP -> CMP + GDP + H+ | cytosol | 2.7.1.213, 2.7.1.48 | HMPREF8571_RS07830 or WP_001181362.1 | -
CYTK1: Cytidylate Kinase (CMP) | ATP + CMP <-> ADP + CDP | cytosol | 2.7.4.14, 2.7.4.25 | HMPREF8571_RS09010 or WP_000849391.1 | -
ADK5: adenylate kinase (CTP) | AMP + CTP <-> ADP + CDP | cytosol | - | 864567.3.502_17.peg | -
NDPK3: Nucleoside-Diphosphate Kinase (ATP:CDP) | ATP + CDP <-> ADP + CTP | cytosol | 2.7.4.6 | HMPREF8571_RS03900 or WP_000438278.1 | -
RNTR3: ribonucleoside-triphosphate reductase (CTP) | CTP + Reduced thioredoxin -> dCTP + H2O + Oxidized thioredoxin | cytosol | 1.17.4.2 | HMPREF8571_RS03570 | -
ADK8: adenylate kinase (dCTP) | AMP + dCTP <-> ADP + dCDP | cytosol | - | 864567.3.502_17.peg | -
CYTK2: Cytidylate Kinase (dCMP) | ATP + dCMP <-> ADP + dCDP | cytosol | 2.7.4.13, 2.7.4.14, 2.7.4.25 | HMPREF8571_RS09010 or WP_000849391.1 | -
NDPK7: Nucleoside-Diphosphate Kinase (ATP:dCDP) | ATP + dCDP <-> ADP + dCTP | cytosol | 2.7.4.6 | HMPREF8571_RS03900 or WP_000438278.1 | -
RNDR3: Ribonucleoside-Diphosphate Reductase (CDP) | CDP + Reduced thioredoxin -> dCDP + H2O + Oxidized thioredoxin | cytosol | 1.17.4.1 | HMPREF8571_RS03420 and HMPREF8571_RS06925 and HMPREF8571_RS06920 | -
DGK1: Deoxyguanylate Kinase (dGMP:ATP) | ATP + dGMP <-> ADP + dGDP | cytosol | 2.7.4.12, 2.7.4.13, 2.7.4.8 | (HMPREF8571_RS04715 or gmk [WP_000775041.1]) or (HMPREF8571_RS04715 or gmk [WP_000775041.1]) | -
ADK9: adenylate kinase (dGTP) | AMP + dGTP <-> ADP + dGDP | cytosol | - | 864567.3.502_17.peg | -
NDPK5: Nucleoside-Diphosphate Kinase (ATP:dGDP) | ATP + dGDP <-> ADP + dGTP | cytosol | 2.7.4.6 | HMPREF8571_RS03900 or WP_000438278.1 | -
DURIK1: Deoxyuridine Kinase (ATP:Deoxyuridine) | ATP + Deoxyuridine -> ADP + dUMP + H+ | cytosol | 2.7.1.145, 2.7.1.21 | WP_000068148.1 or HMPREF8571_RS07035 | -
TMDS: Thymidylate Synthase | dUMP + 5,10-Methylenetetrahydrofolate -> 7,8-Dihydrofolate + dTMP | cytosol | 2.1.1.45 | 864567.3.1491_20.peg | -
DTMPK: DTMP Kinase | ATP + dTMP -> ADP + dTDP | cytosol | 2.7.4.12, 2.7.4.13, 2.7.4.9 | HMPREF8571_RS06115 or WP_000033377.1 | -
ADK10: adenylate kinase (dTTP) | AMP + dTTP <-> ADP + dTDP | cytosol | - | 864567.3.502_17.peg | -
NDPK4: Nucleoside-Diphosphate Kinase (ATP:dTDP) | ATP + dTDP <-> ADP + dTTP | cytosol | 2.7.4.6 | HMPREF8571_RS03900 or WP_000438278.1 | -
URIDK3: ATP:dUMP Phosphotransferase | ATP + dUMP <-> ADP + dUDP | cytosol | 3.2.1.18 | (gmk [WP_000775041.1] or HMPREF8571_RS04715) or WP_000033377.1 | -
ADK11: adenylate kinase (dUTP) | AMP + dUTP <-> ADP + dUDP | cytosol | - | 864567.3.502_17.peg | -
NDPK6: Nucleoside-Diphosphate Kinase (ATP:dUDP) | ATP + dUDP <-> ADP + dUTP | cytosol | 2.7.4.6 | HMPREF8571_RS03900 or WP_000438278.1 | -
DURIPP: Deoxyuridine Phosphorylase | Deoxyuridine + phosphate <-> 2-Deoxy-D-ribose 1-phosphate + uracil | cytosol | 2.4.2.1, 2.4.2.2, 2.4.2.3, 2.4.2.4 | (HMPREF8571_RS06325 or HMPREF8571_RS06320) or (WP_001202925.1 or HMPREF8571_RS08025) or (WP_000143452.1 or WP_000022099.1) | -
INSH: Inosine hydrolase | H2O + Inosine -> Hypoxanthine + D-ribose | cytosol | 3.2.2.8 | WP_001114624.1 | -
NDPK1: Nucleoside-Diphosphate Kinase (ATP:GDP) | ATP + GDP <-> ADP + GTP | cytosol | 2.7.4.6 | HMPREF8571_RS03900 or WP_000438278.1 | -
NDPK10: Nucleoside-Diphosphate Kinase (ATP:DIDP) | ATP + dIDP <-> ADP + dITP(4-) | cytosol | 2.7.4.6 | WP_000438278.1 | -
NDPK2: Nucleoside-Diphosphate Kinase (ATP:UDP) | ATP + UDP <-> ADP + UTP | cytosol | 2.7.4.6 | 864567.3.539_16.peg | -
CTPS1: CTP Synthase (NH3) | ATP + Ammonium + UTP -> ADP + CTP + 2 H+ + phosphate | cytosol | 6.3.4.2 | HMPREF8571_RS09825 | -
CYTDK4: UTPcytidine 5-phosphotransferase | Cytidine + UTP -> CMP + H+ + UDP | cytosol | 2.7.1.48 | HMPREF8571_RS07830 or WP_001181362.1 | -
RNTR4: ribonucleoside-triphosphate reductase (UTP) | Reduced thioredoxin + UTP -> dUTP + H2O + Oxidized thioredoxin | cytosol | 1.17.4.2 | HMPREF8571_RS03570 | -
UTPATPT: Uridine triphosphate:AMP phosphotransferase | AMP + UTP <-> ADP + UDP | cytosol | 2.7.4.10 | 864567.3.502_17.peg | -
NPPH: ATP:nucleoside-phosphate phosphotransferase | ATP + Nucleoside phosphate <-> ADP + Nucleoside diphosphate | cytosol | - | gmk [WP_000775041.1] or HMPREF8571_RS04715 | -
NTD6: 5-Nucleotidase (dAMP) | dAMP(2-) + H2O -> 2-deoxyadenosine + phosphate | cytosol | 3.1.3.5, 3.1.3.89 | HMPREF8571_RS03065 | -
NTD7: 5-Nucleotidase (AMP) | AMP + H2O -> Adenosine + phosphate | cytosol | 3.1.3.5 | HMPREF8571_RS03065 | -
ADNK1: Adenosine Kinase | Adenosine + ATP -> ADP + AMP + H+ | cytosol | 2.7.1.20, 2.7.1.74 | HMPREF8571_RS06360 or WP_000516184.1 | -
PUNP1: Purine-Nucleoside Phosphorylase (Adenosine) | Adenosine + phosphate <-> Adenine + alpha-D-Ribose 1-phosphate | cytosol | 2.4.2.1 | (HMPREF8571_RS06320 or HMPREF8571_RS06325) or (WP_000022099.1 or WP_000143452.1) | -
PUNP7: Purine-Nucleoside Phosphorylase (Xanthosine) | phosphate + xanthosine <-> alpha-D-Ribose 1-phosphate + Xanthine | cytosol | 2.4.2.-, 2.4.2.1 | (HMPREF8571_RS06320 or HMPREF8571_RS06325) or (WP_000022099.1 or WP_000143452.1) | -
NTD8: 5-Nucleotidase (dGMP) | dGMP + H2O -> Deoxyguanosine + phosphate | cytosol | 3.1.3.5, 3.1.3.89 | HMPREF8571_RS03065 | -
RNDR1: Ribonucleoside-Diphosphate Reductase (ADP) | ADP + Reduced thioredoxin -> dADP + H2O + Oxidized thioredoxin | cytosol | 1.17.4.1 | HMPREF8571_RS06925 and HMPREF8571_RS03420 and HMPREF8571_RS06920 | -
ADK7: adenylate kinase (dATP) | AMP + dATP <-> ADP + dADP | cytosol | - | 864567.3.502_17.peg | -
GK2: guanylate kinase (GMPdATP) | dATP + GMP <-> dADP + GDP | cytosol | 2.7.4.8 | HMPREF8571_RS04715 or gmk [WP_000775041.1] | -
NDPK8: Nucleoside-Diphosphate Kinase (ATP:dADP) | ATP + dADP <-> ADP + dATP | cytosol | 2.7.4.6 | HMPREF8571_RS03900 or WP_000438278.1 | -
r0345: ATP:AMP Phosphotransferase Ec:2.7.4.11 | ATP + dAMP(2-) <-> ADP + dADP | cytosol | 2.7.4.11 | WP_001050452.1 or HMPREF8571_RS03715 | -
RNDR2: Ribonucleoside-Diphosphate Reductase (GDP) | GDP + Reduced thioredoxin -> dGDP + H2O + Oxidized thioredoxin | cytosol | 1.17.4.1 | HMPREF8571_RS03420 and HMPREF8571_RS06925 and HMPREF8571_RS06920 | -
RNDR4: Ribonucleoside-Diphosphate Reductase (UDP) | Reduced thioredoxin + UDP -> dUDP + H2O + Oxidized thioredoxin | cytosol | 1.17.4.1 | HMPREF8571_RS06920 and HMPREF8571_RS06925 and HMPREF8571_RS03420 | -
RNTR1: ribonucleoside-triphosphate reductase (ATP) | ATP + Reduced thioredoxin -> dATP + H2O + Oxidized thioredoxin | cytosol | 1.17.4.2 | HMPREF8571_RS03570 | -
RNTR2: ribonucleoside-triphosphate reductase (GTP) | GTP + Reduced thioredoxin -> dGTP + H2O + Oxidized thioredoxin | cytosol | 1.17.4.2 | HMPREF8571_RS03570 | -
TMDK1: Thymidine Kinase (ATP:Thymidine) | ATP + Thymidine -> ADP + dTMP + H+ | cytosol | 2.7.1.145, 2.7.1.21 | WP_000068148.1 or HMPREF8571_RS07035 | -
UMPK: UMP Kinase | ATP + UMP <-> ADP + UDP | cytosol | 2.7.4.14, 2.7.4.22, 2.7.4.4 | (WP_001050452.1 or HMPREF8571_RS03715) or (HMPREF8571_RS04715 or gmk [WP_000775041.1]) | -
ADSS: Adenylosuccinate Synthase | L-aspartate + GTP + IMP -> N6-(1,2-Dicarboxyethyl)-AMP + GDP + 2 H+ + phosphate | cytosol | 6.3.4.4 | 864567.3.3.peg | -
CYTDK3: ITPcytidine 5-phosphotransferase | Cytidine + ITP(3-) -> CMP + H+ + IDP(3-) | cytosol | 2.7.4.14 | HMPREF8571_RS09010 or WP_000849391.1 | -
NDPK9: Nucleoside-Diphosphate Kinase (ATP:IDP) | ATP + IDP(3-) <-> ADP + ITP(3-) | cytosol | 2.7.4.6 | HMPREF8571_RS03900 or WP_000438278.1 | -
GK1: Guanylate Kinase (GMP:ATP) | ATP + GMP <-> ADP + GDP | cytosol | 2.7.4.8 | (gmk [WP_000775041.1] or HMPREF8571_RS04715) or (gmk [WP_000775041.1] or HMPREF8571_RS04715) | -
GMPR: GMP Reductase | GMP + 2 H+ + NADPH -> IMP + NADP+ + Ammonium | cytosol | 1.7.1.7 | 864567.3.1313.peg | -
IMPD: IMP Dehydrogenase | H2O + IMP + NAD+ -> H+ + NADH + Xanthosine 5-phosphate | cytosol | 1.1.1.205 | 864567.3.1091_19.peg | -
GMPS2: GMP Synthase | ATP + L-glutamine + H2O + Xanthosine 5-phosphate -> AMP + L-glutamate + GMP + 2 H+ + Diphosphate | cytosol | 6.3.5.2 | 864567.3.309_17.peg or 864567.3.880.peg | -
NTD9: 5-Nucleotidase (GMP) | GMP + H2O -> Guanosine + phosphate | cytosol | 3.1.3.5 | HMPREF8571_RS03065 | -
NTD10: 5-Nucleotidase (XMP) | H2O + Xanthosine 5-phosphate -> phosphate + xanthosine | cytosol | 3.1.3.5 | HMPREF8571_RS03065 | -